Pathway: Bacterial invasion of epithelial cells - Mycetomoellerius zeteki
KEGG pathway mzt05100
Organism: Mycetomoellerius zeteki (Eukaryotes > Animals > Insects > Hymenoptera)
The steps and any description are KEGG's general ones. This genome's genes are matched to them by orthology.
Only part of this genome's gene assignments is listed here.
Class: Human Diseases > Infectious disease: bacterial

Many pathogenic bacteria can invade phagocytic and non-phagocytic cells and colonize them intracellularly, then become disseminated to other cells. Invasive bacteria induce their own uptake by non-phagocytic host cells (e.g. epithelial cells) using two mechanisms referred to as zipper model and trigger model. Listeria, Staphylococcus, Streptococcus, and Yersinia are examples of bacteria that enter using the zipper model. These bacteria express proteins on their surfaces that interact with cellular receptors, initiating signalling cascades that result in close apposition of the cellular membrane around the entering bacteria. Shigella and Salmonella are the examples of bacteria entering cells using the trigger model. These bacteria use type III secretion systems to inject protein effectors that interact with the actin cytoskeleton.

## Interactions and regulation (reference wiring, genes placed by orthology)
- Key: -> activation, -| inhibition, => induced expression, =| repressed expression, --- binding, -+- dissociation, ..> indirect effect, -/- lost interaction, ... state change.
- 108723063 [CTNNB1] is linked to alpha-Cat (relation type not given)
- Src64B -> Fak
- mys/108723016 [ITGB1] -> Ilk
- Ilk phosphorylates Pax
- Pax -> 108721075 [ACTB_G1]/108721144 [ACTB_G1]/108729693 [ACTB_G1]
- Pi3K21B/Pi3K92E -> 108723333 [CDC42]/108729437 [CDC42]
- 108723333 [CDC42]/108729437 [CDC42] -> 108724200 [WASL]
- 108724200 [WASL] -> Arp3 group (Arp3, Arpc5, Arpc4, Arpc3A, Arpc1, Arpc2, 108722727 [ACTR2])
- Arp3 group -> 108721075 [ACTB_G1]/108721144 [ACTB_G1]/108729693 [ACTB_G1]
- Crk -> mbc
- mbc -> Mtl/Rac1/108727118 [RAC1]
- Ced-12 -> mbc
- Rho1 -> 108721075 [ACTB_G1]/108721144 [ACTB_G1]/108729693 [ACTB_G1]
- Vinc -> 108721075 [ACTB_G1]/108721144 [ACTB_G1]/108729693 [ACTB_G1]

## Genes
- Pi3K92E (108731320): phosphatidylinositol-4,5-bisphosphate 3-kinase catalytic subunit alpha/beta/delta [K00922; EC 2.7.1.153]
- shi (108731113): dynamin 1/3 [K01528; EC 3.6.5.5]
- 108723063: catenin beta 1 [K02105]
- Pi3K21B (108722299): phosphoinositide-3-kinase regulatory subunit alpha/beta/delta [K02649]
- Mtl (108725892): Ras-related C3 botulinum toxin substrate 1 [K04392]
- 108727118: Ras-related C3 botulinum toxin substrate 1 [K04392]
- Rac1 (108729774): Ras-related C3 botulinum toxin substrate 1 [K04392]
- 108723333: cdc42 homolog [K04393]
- 108729437: cdc42 homolog [K04393]
- Crk (108725871): C-crk adapter molecule crk [K04438]
- Rho1 (108723266): Ras homolog gene family, member A [K04513]
- Chc (108732149): clathrin heavy chain [K04646]
- Cbl (108731175): E3 ubiquitin-protein ligase CBL [K04707; EC 2.3.2.27]
- alpha-Cat (108731013): catenin alpha [K05691]
- 108721075: actin, clone 403 [K05692]
- 108721144: actin-5C [K05692]
- 108729693: actin, muscle [K05692]
- Vinc (108726045): vinculin [K05700]
- Src64B (108723792): tyrosine-protein kinase Src [K05704; EC 2.7.10.2]
- 108723016: integrin beta 1 [K05719]
- mys (108730211): integrin beta 1 [K05719]
- Fak (108729790): focal adhesion kinase 1 [K05725; EC 2.7.10.2]
- Arpc5 (108720239): actin related protein 2/3 complex, subunit 5 [K05754]
- Arpc4 (108724183): actin related protein 2/3 complex, subunit 4 [K05755]
- Arpc3A (108723379): actin related protein 2/3 complex, subunit 3 [K05756]
- Arpc1 (108727295): actin related protein 2/3 complex, subunit 1A/1B [K05757]
- Arpc2 (108727871): actin related protein 2/3 complex, subunit 2 [K05758]
- Pax (108727306): paxillin [K05760]
- Ilk (108724250): (RefSeq) integrin-linked protein kinase homolog pat-4 [K06272; EC 2.7.11.1]
- Shc (108728200): SHC-transforming protein 1 [K06279]
- Ced-12 (108729637): engulfment and cell motility protein 1 [K12366]
- 108731512: caveolin 3 [K12959]
- mbc (108731077): dedicator of cytokinesis protein 1 [K13708]
- PolZ2 (108724314): (RefSeq) mitotic spindle assembly checkpoint protein MAD2B [K13728]
- Septin2 (108725262): septin 6/8/11 [K16939]
- Septin1 (108722795): septin 2 [K16942]
- 108722727: actin-related protein 2 [K17260]
- Arp3 (108725606): actin-related protein 3 [K18584]
- 108724200: neural Wiskott-Aldrich syndrome protein [K23612]
